EMBL GEMs Lactobacillus nagelii DSM 13675: Fructose and mannose metabolism
Organism: Lactobacillus nagelii DSM 13675
3 reactions and 2 genes.
The model file names no subsystems; reactions are grouped by the subsystem or pathway that their identifiers have in BiGG, VMH, KEGG or MetaCyc, so a group may be only a fragment of its pathway.

1. D Fructose 1 phosphate D glyceraldehyde 3 phosphate lyase, EC 4.1.2.13
   D-Fructose 1-phosphate ⇌ Dihydroxyacetone phosphate + D-Glyceraldehyde  (cytosol)
   Genes: G6O73_RS05210 or fba

2. L-rhamnose transport via proton symport
   H+ [extracellular space] + L-Rhamnose [extracellular space] → H+ [cytosol] + L-Rhamnose [cytosol]

3. D sorbitol dehydrogenase  D fructose producing, EC 1.1.1.15
   NAD+ + D-Sorbitol → D-Fructose + H+ + NADH  (cytosol)